A KEGG organism pathway
Organism: Stenotrophomonas cyclobalanopsidis (Prokaryotes > Bacteria > other Gammaproteobacteria > Stenotrophomonas)
Projected from a reference pathway through KEGG orthologs, so not all of it need apply to this organism.
Only part of this genome's gene assignments is listed here.

Interactions and regulation (reference wiring, genes placed by orthology):
* Key: -> activation, -| inhibition, => induced expression, =| repressed expression, --- binding, -+- dissociation, ..> indirect effect, -/- lost interaction, ... state change.
* Orthophosphate is linked to the complex of pstA + pstC + pstS (relation type not given)
* Molybdate is linked to modA (relation type not given)
* Lipopolysaccharide is linked to the complex of lptB + lptG + lptF (relation type not given)
* Heme is linked to the complex of ccmA + ccmB (relation type not given)
* Maltose/Maltodextrin is linked to ugpC (relation type not given)
* Galactose oligosaccharide/Cyclomaltodextrin/Maltodextrin is linked to ugpC (relation type not given)
* Melibiose/Raffinose/Isomaltotriose is linked to ugpC (relation type not given)
* Mannitol/D-Sorbitol is linked to ugpC (relation type not given)
* Sucrose/Maltose/alpha,alpha-Trehalose is linked to ugpC (relation type not given)
* Cellobiose is linked to ugpC (relation type not given)
* alpha-1,5-L-Arabinobiose/alpha-1,5-L-Arabinotriose/alpha-1,5-L-Arabinotetraose is linked to ugpC (relation type not given)
* Chitobiose is linked to ugpC (relation type not given)
* Phospholipid is linked to AB1723_18140 [mlaD] (relation type not given)
* D-Glucose/D-Mannose is linked to ugpC (relation type not given)

Genes:
* modA (AB1723_06480): molybdate transport system substrate-binding protein [K02020]
* pstC (AB1723_02710): phosphate transport system permease protein [K02037]
* pstA (AB1723_02705): phosphate transport system permease protein [K02038]
* pstS (AB1723_02715): phosphate transport system substrate-binding protein [K02040]
* pstS (AB1723_02720): phosphate transport system substrate-binding protein [K02040]
* AB1723_18140: MlaD family protein [K02067]
* ccmA (AB1723_08120): heme exporter protein A [K02193; EC 7.6.2.5]
* ccmB (AB1723_08125): heme exporter protein B [K02194]
* ccmD (AB1723_08135): heme exporter protein D [K02196]
* lptB (AB1723_00970): lipopolysaccharide export system ATP-binding protein [K06861; EC 7.5.2.5]
* lptF (AB1723_18205): lipopolysaccharide export system permease protein [K07091]
* ftsX (AB1723_13135): cell division transport system permease protein [K09811]
* ftsE (AB1723_13140): cell division transport system ATP-binding protein [K09812]
* ugpC (AB1723_03735): multiple sugar transport system ATP-binding protein [K10112; EC 7.5.2.-]
* lptG (AB1723_18210): lipopolysaccharide export system permease protein [K11720]
* cydC (AB1723_08175): ATP-binding cassette, subfamily C, bacterial CydC [K16012]
* cydD (AB1723_08180): ATP-binding cassette, subfamily C, bacterial CydD [K16013]
* smrA (AB1723_02330): ATP-binding cassette, subfamily B, multidrug efflux pump [K18893]

The pathway described above: ABC transporters - Stenotrophomonas cyclobalanopsidis
KEGG pathway scyc02010
Class: Environmental Information Processing > Membrane transport
